A KEGG organism pathway
Organism: Sulfurovum lithotrophicum (Prokaryotes > Bacteria > Campylobacterota > Sulfurovum)
The steps and any description are KEGG's general ones. This genome's genes are matched to them by orthology.

## Reactions
7-Methyl-3-oxo-6-octenoyl-CoA => 5-Methylhex-4-enoyl-CoA. 7-Methyl-3-oxo-6-octenoyl-CoA + CoA <=> 5-Methylhex-4-enoyl-CoA + Acetyl-CoA (R08091, EC 2.3.1.16). Catalysed by acetyl-CoA acyltransferase: YH65_06220.
(2E)-5-Methylhexa-2,4-dienoyl-CoA => 3-Hydroxy-5-methylhex-4-enoyl-CoA. (2E)-5-Methylhexa-2,4-dienoyl-CoA + H2O <=> 3-Hydroxy-5-methylhex-4-enoyl-CoA (R08093, EC 4.2.1.17). Catalysed by 3-hydroxyacyl-CoA dehydrogenase / enoyl-CoA hydratase / 3-hydroxybutyryl-CoA epimerase: YH65_06215.
3-Hydroxy-5-methylhex-4-enoyl-CoA => 5-Methyl-3-oxo-4-hexenoyl-CoA. 3-Hydroxy-5-methylhex-4-enoyl-CoA + NAD+ <=> 5-Methyl-3-oxo-4-hexenoyl-CoA + NADH + H+ (R08094, EC 1.1.1.35). Catalysed by 3-hydroxyacyl-CoA dehydrogenase / enoyl-CoA hydratase / 3-hydroxybutyryl-CoA epimerase: YH65_06215.
5-Methyl-3-oxo-4-hexenoyl-CoA => 3-Methylcrotonyl-CoA. 5-Methyl-3-oxo-4-hexenoyl-CoA + CoA <=> 3-Methylcrotonyl-CoA + Acetyl-CoA (R08095, EC 2.3.1.16). Catalysed by acetyl-CoA acyltransferase: YH65_06220.
cis-2-Methyl-5-isopropylhexa-2,5-dienoyl-CoA => 3-Hydroxy-2,6-dimethyl-5-methylene-heptanoyl-CoA. cis-2-Methyl-5-isopropylhexa-2,5-dienoyl-CoA + H2O <=> 3-Hydroxy-2,6-dimethyl-5-methylene-heptanoyl-CoA (R06411, EC 4.2.1.17). Catalysed by 3-hydroxyacyl-CoA dehydrogenase / enoyl-CoA hydratase / 3-hydroxybutyryl-CoA epimerase: YH65_06215.
trans-2-Methyl-5-isopropylhexa-2,5-dienoyl-CoA => 3-Hydroxy-2,6-dimethyl-5-methylene-heptanoyl-CoA. trans-2-Methyl-5-isopropylhexa-2,5-dienoyl-CoA + H2O <=> 3-Hydroxy-2,6-dimethyl-5-methylene-heptanoyl-CoA (R06412, EC 4.2.1.17). Catalysed by 3-hydroxyacyl-CoA dehydrogenase / enoyl-CoA hydratase / 3-hydroxybutyryl-CoA epimerase: YH65_06215.

Name of this pathway: Pinene, camphor and geraniol degradation - Sulfurovum lithotrophicum
KEGG pathway slh00907
Class: Metabolism > Metabolism of terpenoids and polyketides
